Succinyl-CoA degradation in Daphnia galeata

Class: Ketone metabolism. Proteins placed by automatic annotation (unreviewed entries).

Sub-pathway: acetoacetyl-CoA from succinyl-CoA
Step 1 of 1: 3-oxoacid CoA-transferase (EC 2.8.3.5). Genes: DGAL_LOCUS15160 (A0A8J2S2D9)
  a 3-oxo acid + succinyl-CoA = a 3-oxoacyl-CoA + succinate [RHEA:24564]
